MapMan bin: Amino acid metabolism > biosynthesis > aspartate family > asparagine > glutamine-dependent asparagine synthetase
Species: Oryza sativa ssp. indica
Database: MapMan bin assignment (PLAZA 5.0)
Identifier: 4.1.2.1.1
Parent bin: Amino acid metabolism > biosynthesis > aspartate family > asparagine

Genes assigned to this bin (2):
- OsR498G0305736400.01
- OsR498G0612059400.01
